Organism: Rhodoblastus acidophilus. Proteins placed by automatic annotation (unreviewed entries).

Member: fructose-bisphosphate aldolase (EC 4.1.2.13). Genes: SAMN06265338_101377 (A0A212Q3T7), SAMN06265338_102582 (A0A212R578)
  beta-D-fructose 1,6-bisphosphate = D-glyceraldehyde 3-phosphate + dihydroxyacetone phosphate [RHEA:14729]

Pathway: Calvin cycle (carbohydrate biosynthesis) in Rhodoblastus acidophilus.
